Terpenoid biosynthesis in Clohesyomyces aquaticus

Class: Secondary metabolite biosynthesis. Proteins placed by automatic annotation (unreviewed entries).

Member: 4-hydroxybenzoate polyprenyltransferase (EC 2.5.1.39). Genes: BCR34DRAFT_496026 (A0A1Y1YKM5)
  an all-trans-polyprenyl diphosphate + 4-hydroxybenzoate = a 4-hydroxy-3-(all-trans-polyprenyl)benzoate + diphosphate [RHEA:44504]
